Lysine metabolism in Yuhushiella deserti CGMCC 4 5579
Subsystem of EMBL GEMs Yuhushiella deserti CGMCC 4 5579, a genome-scale metabolic model of Yuhushiella deserti CGMCC 4 5579. It holds 6 reactions and 4 genes.
The model file names no subsystems; reactions are grouped by the subsystem or pathway that their identifiers have in BiGG, VMH, KEGG or MetaCyc, so a group may be only a fragment of its pathway.

- L-Lysine + O2 → CO2 + H+ + H2O + 5-Aminopentanamide in the cytosol. Lysine oxygenase (EC 1.13.12.2), no gene assigned.
- H2O + 5-Aminopentanamide → 5-Aminopentanoate + Ammonia in the cytosol. APENTAMAH (EC 3.5.1.30), no gene assigned.
- 2-Oxoglutarate + 5-Aminopentanoate ⇌ L-Glutamate + 5-Oxopentanoate in the cytosol. 5-aminopentanoate:2-oxoglutarate aminotransferase (EC 2.6.1.48), encoded by WP_092527277.1.
- H2O + NAD+ + 5-Oxopentanoate → 2 H+ + NADH + Glutarate in the cytosol. Glutarate-semialdehyde:NAD+ oxidoreductase (EC 1.2.1.20), encoded by WP_092527275.1 or WP_092529856.1.
- ATP + CoA + Glutarate → ADP + Phosphate + Glutaryl-CoA in the cytosol. Glutaryl-CoA synthetase (EC 6.2.1.6), no gene assigned.
- FAD + H+ + Glutaryl-CoA → Crotonoyl-CoA + CO2 + FADH2 in the cytosol. Glutaryl-CoA dehydrogenase (citosol) (EC 1.3.99.7), encoded by WP_092527384.1.